A KEGG organism pathway
Organism: Halomonas profundus (Prokaryotes > Bacteria > other Gammaproteobacteria > Halomonas)
Genes are placed on KEGG's reference pathway by orthology. The organism may not use every step.

## Reactions
* Penicillin => Penicilloic acid. Penicillin + H2O <=> Penicilloic acid (R06363, EC 3.5.2.6). Catalysed by beta-lactamase class A: LMS44_19010.

This pathway is Penicillin and cephalosporin biosynthesis - Halomonas profundus.
KEGG pathway hpro00311
Class: Metabolism > Biosynthesis of other secondary metabolites
